# Matk
Organism: Mus musculus (translated from human by orthology)
Modification: phosphorylation
Evidence: text mining, prediction, high-throughput screens or automatic expansion of pathway diagrams; not curated as such by hand; the effect may be indirect

Proteins and sites reported downstream:
- Fgr: Tyr400 [PhosphoNetworks]
- Src: Tyr529 [REACH, Sparser; PMID 26453921, 27600824]; Tyr535 [REACH, Sparser; PMID 26453921, 27600824]